Organism: Streptomyces antnestii. Proteins placed by automatic annotation (unreviewed entries).

Member: 2-phospho-L-lactate transferase (EC 2.7.8.28). Genes: fbiA (EOT10_31410, A0A3S2VQR4)
  enolpyruvoyl-2-diphospho-5'-guanosine + 7,8-didemethyl-8-hydroxy-5-deazariboflavin = dehydro coenzyme F420-0 + GMP + H(+) [RHEA:27510]
Member: coenzyme F420-0:L-glutamate ligase (EC 6.3.2.31); coenzyme F420-1:gamma-L-glutamate ligase (EC 6.3.2.34); dehydro coenzyme F420 reductase (EC 1.3.8.17). Genes: fbiB (EOT10_31415, A0A437P8W5)
  oxidized coenzyme F420-0 + GTP + L-glutamate = oxidized coenzyme F420-1 + GDP + phosphate + H(+) [RHEA:30555]
  oxidized coenzyme F420-1 + GTP + L-glutamate = oxidized coenzyme F420-2 + GDP + phosphate + H(+) [RHEA:30523]
  oxidized coenzyme F420-0 + FMN + H(+) = dehydro coenzyme F420-0 + FMNH2 [RHEA:60360]

Pathway: coenzyme F420 biosynthesis (cofactor biosynthesis) in Streptomyces antnestii.
